GMP biosynthesis in Teichococcus aestuarii

Class: Purine metabolism. Proteins placed by automatic annotation (unreviewed entries).

Sub-pathway: GMP from XMP (L-Gln route)
Step 1 of 1: GMP synthase (glutamine-hydrolyzing) (EC 6.3.5.2). Genes: guaA (CR165_08000, A0A2U1V5D0)
  XMP + L-glutamine + ATP + H2O = GMP + L-glutamate + AMP + diphosphate + 2 H(+) [RHEA:11680]
